tRNA modification in Aphanizomenon flos-aquae DEX188

Genome GCA_017346855.1 (Cyanobacteriota); 38 of 67 orthologous groups present.

- DusA, tRNA-dihydrouridine synthase (COG0042; EC 1.3.1.91): HEQ12_10250 (QSV67277.1, 339 aa), HEQ12_18005 (QSV68612.1, 347 aa)
- MiaA, tRNA A37 N6-isopentenylltransferase MiaA (COG0324; EC 2.5.1.75): HEQ12_03195 (QSV66056.1, 296 aa)
- MiaB, tRNA A37 methylthiotransferase MiaB (COG0621; EC 2.8.4.3): HEQ12_03815 (QSV66161.1, 443 aa), HEQ12_10210 (QSV67269.1, 453 aa)
- MiaE, tRNA isopentenyl-2-thiomethyl-A37 hydroxylase MiaE (COG4445): HEQ12_10615 (QSV67340.1, 199 aa)
- TsaB, tRNA A37 threonylcarbamoyladenosine modification protein TsaB (COG1214): HEQ12_12065 (QSV67583.1, 226 aa)
- TsaC, tRNA A37 threonylcarbamoyladenosine synthetase subunit TsaC/SUA5/YrdC (COG0009; EC 2.7.7.87): HEQ12_14125 (QSV67939.1, 194 aa), HEQ12_18700 (QSV68727.1, 219 aa)
- TsaD, tRNA A37 threonylcarbamoyltransferase TsaD (COG0533; EC 2.3.1.234): HEQ12_11610 (QSV67504.1, 347 aa)
- TsaE, tRNA A37 threonylcarbamoyladenosine biosynthesis protein TsaE (COG0802): HEQ12_10340 (QSV67293.1, 146 aa)
- TrmB, tRNA G46 N7-methylase TrmB (COG0220; EC 2.1.1.33): HEQ12_13670 (QSV67859.1, 220 aa)
- TrmD, tRNA G37 N-methylase TrmD (COG0336; EC 2.1.1.228): HEQ12_10500 (QSV67318.1, 231 aa)
- MnmA, tRNA U34 2-thiouridine synthase MnmA/TrmU, contains the PP-loop ATPase domain (COG0482; EC 2.8.1.13): HEQ12_00130 (QSV65537.1, 351 aa)
- MnmC, tRNA U34 5-methylaminomethyl-2-thiouridine-forming methyltransferase MnmC (COG4121; EC 2.1.1.61): HEQ12_02570 (QSV65956.1, 291 aa)
- MnmE, tRNA U34 5-carboxymethylaminomethyl modifying GTPase MnmE/TrmE (COG0486): HEQ12_09345 (QSV67127.1, 464 aa)
- MnmG, tRNA U34 5-carboxymethylaminomethyl modifying enzyme MnmG/GidA (COG0445): HEQ12_12955 (QSV67739.1, 636 aa)
- PcnB, tRNA nucleotidyltransferase/poly(A) polymerase (COG0617; EC 2.7.7.72): HEQ12_12055 (QSV67581.1, 423 aa), HEQ12_17650 (QSV68547.1, 899 aa)
- QueA, S-adenosylmethionine:tRNA-ribosyltransferase-isomerase (queuine synthetase) (COG0809; EC 2.4.99.17): HEQ12_04980 (QSV66363.1, 380 aa)
- QueC, 7-cyano-7-deazaguanine synthase (queuosine biosynthesis) (COG0603; EC 6.3.4.20): HEQ12_04565 (QSV66291.1, 224 aa)
- QueD, 6-pyruvoyl-tetrahydropterin synthase (COG0720; EC 4.1.2.50): HEQ12_02535 (QSV65950.1, 141 aa), HEQ12_16575 (QSV68363.1, 404 aa)
- QueE, 7-carboxy-7-deazaguanine synthase NrdG/QueE (COG0602; EC:4.3.99.3): HEQ12_03725 (QSV66145.1, 207 aa), HEQ12_12005 (QSV67572.1, 208 aa)
- QueFC, NADPH-dependent 7-cyano-7-deazaguanine reductase QueF, C-terminal domain (COG0780; EC 1.7.1.13): HEQ12_09215 (QSV67105.1, 138 aa)
- QueG, Epoxyqueuosine reductase QueG (queuosine biosynthesis) (COG1600; EC 1.17.99.6): HEQ12_05045 (QSV66375.1, 324 aa)
- SpoU, tRNA G18 (ribose-2'-O)-methylase SpoU (COG0566; EC 2.1.1.34): HEQ12_04545 (QSV66289.1, 268 aa), HEQ12_07510 (QSV69142.1, 343 aa)
- TadA, tRNA(Arg) A34 adenosine deaminase TadA (COG0590; EC 3.5.4.33): HEQ12_07810 (QSV69149.1, 161 aa)
- RluF, tRNA(Tyr)-35 pseudouridylate synthase RluF (COG1187): HEQ12_00025 (QSV65518.1, 194 aa), HEQ12_20255 (QSV68994.1, 263 aa)
- Tgt, Queuine/archaeosine tRNA-ribosyltransferase (COG0343; EC 2.4.2.29): HEQ12_02045 (QSV65862.1, 378 aa)
- TilS, tRNA(Ile)-lysidine synthase TilS/MesJ or tRNA-C32 2-thiocytidine synthase TtcA (COG0037; EC 6.3.4.19;EC 2.8.1.-): HEQ12_10135 (QSV67257.1, 331 aa)
- Trm4, tRNA-C34 or C48 C5-methylase Trm4/Trm9 (COG0144; EC:2.1.1.229;EC 2.1.1.-): HEQ12_10385 (QSV67300.1, 445 aa)
- TrmA, tRNA/tmRNA/rRNA uracil-C5-methylase, TrmA/RlmC/RlmD family (COG2265; EC 2.1.1.35;EC 2.1.1.189;EC 2.1.1.190): HEQ12_16795 (QSV68401.1, 457 aa)
- TrmFO, Folate-dependent tRNA-U54 methylase TrmFO/GidA (COG1206; EC 2.1.1.74): HEQ12_11970 (QSV67567.1, 448 aa)
- TrmJ, tRNA-C32,U32 (ribose-2'-O)-methylase TrmJ or a related methyltransferase (COG0565; EC 2.1.1.200): HEQ12_00245 (QSV65558.1, 256 aa)
- Dcm, tRNA-C38 C5-methylase DNMT2/TRDMT1 (COG0270; EC 2.1.1.204): HEQ12_02585 (QSV65959.1, 308 aa), HEQ12_03170 (QSV66052.1, 455 aa), HEQ12_09330 (QSV67124.1, 317 aa), HEQ12_10420 (QSV67307.1, 397 aa), HEQ12_12965 (QSV67741.1, 406 aa), HEQ12_14050 (QSV67924.1, 415 aa), HEQ12_15650 (QSV68207.1, 377 aa)
- CmoB, tRNA-U34 carboxymethyltransferase CmoB (COG0500; EC 2.5.1.-): HEQ12_10075 (QSV67247.1, 210 aa)
- CmoM, tRNA-U34 5-carboxymethoxyuridine methylase CmoM (COG2227; EC:2.1.1.-): HEQ12_06745 (QSV66681.1, 207 aa), HEQ12_06795 (QSV66691.1, 342 aa), HEQ12_09080 (QSV67085.1, 392 aa), HEQ12_11485 (QSV67482.1, 333 aa), HEQ12_13255 (QSV67786.1, 242 aa), HEQ12_14910 (QSV68080.1, 230 aa)
- TapT, tRNA-U47 aminocarboxypropyltransferase TapT (COG1187; EC:2.5.1.25): HEQ12_00025 (QSV65518.1, 194 aa), HEQ12_20255 (QSV68994.1, 263 aa)
- TrmL, tRNA(Leu) C34 or U34 (ribose-2'-O)-methylase TrmL, contains SPOUT domain (COG0219; EC 2.1.1.207): HEQ12_11665 (QSV67513.1, 153 aa)
- TrmR, tRNA 5-hydroxyU34 O-methylase TrmR/YrrM (COG4122; EC 2.1.1.-): HEQ12_01410 (QSV65748.1, 277 aa), HEQ12_06760 (QSV66684.1, 260 aa), HEQ12_08335 (QSV66954.1, 220 aa)
- TruA, tRNA-U38,U39,U40 pseudouridine synthase TruA (COG0101; EC 5.4.99.12): HEQ12_17840 (QSV68583.1, 277 aa)
- TruB, tRNA-U55 pseudouridine synthase TruB (COG0130; EC 5.4.99.25): HEQ12_05520 (QSV66463.1, 293 aa)
Not found in this genome: TcdA (COG1179), Bud32 (COG3642), Pcc1 (COG2892), Trm11 (COG1041), CCA1 (COG1746), Cgi121 (COG1617), Gcd14 (COG2519), Pus10 (COG1258), SEN2 (COG1676), SelU (COG2603), Tan1 (COG1818), Thg1 (COG4021), TiaS (COG1571), TmcA (COG1444), TmcAL (COG1323), Trl1 (COG5324), Trm5 (COG2520), Trm7 (COG0293), TrmK (COG2384), TrmN6 (COG4123), TrmO (COG1720), TrmY (COG1901), Trm1 (COG1867), Trm10 (COG2419), Trm14 (COG0116), TruD (COG0585), Tyw1 (COG0731), Tyw3 (COG1590),  (COG2117)
